Lipid IV(A) biosynthesis in Emiliania huxleyi CCMP1516

Class: Glycolipid biosynthesis. Proteins placed by automatic annotation (unreviewed entries).

Sub-pathway: lipid IV(A) from (3R)-3-hydroxytetradecanoyl-[acyl-carrier-protein] and UDP-N-acetyl-alpha-D-glucosamine
Step 2 of 6: UDP-3-O-acyl-N-acetylglucosamine deacetylase (EC 3.5.1.108). Genes: EMIHUDRAFT_55393 (A0A0D3L1K4)
  a UDP-3-O-[(3R)-3-hydroxyacyl]-N-acetyl-alpha-D-glucosamine + H2O = a UDP-3-O-[(3R)-3-hydroxyacyl]-alpha-D-glucosamine + acetate [RHEA:67816]

Not placed at a step:
Other members. Genes: EMIHUDRAFT_204242 (A0A0D3JY06)
